# Sulfur relay system - Corynebacterium vitaeruminis
KEGG pathway cvt04122
Organism: Corynebacterium vitaeruminis (Prokaryotes > Bacteria > Actinomycetota > Corynebacterium)
Derived from the reference map by orthology, which does not show that the pathway is active here.
Class: Genetic Information Processing > Folding, sorting and degradation

Ubiquitin and ubiquitin-like proteins (Ubls) are signalling messengers that control many cellular functions, such as cell proliferation, apoptosis, and DNA repair. It is suggested that Ub-protein modification evolved from prokaryotic sulfurtransfer systems. Molybdenum cofactor (Moco) and thiamin are sulfur-containing cofactors whose biosynthesis includes a key sulfur transfer step that uses unique sulfur carrier proteins, MoaD and ThiS. Ubiquitin, MoaD, and ThiS are all structurally related proteins whose C-termini are activated through adenylation by homologous E1-like enzymes. s2T biosynthesis may share similar chemistry with Moco and thiamin synthesis. In Saccharomyces cerevisiae, Urm1 and Uba4 function as part of a ubl protein conjugation system, though they have sequence homology to bacterial sulfur-transfer enzymes and the ability to function in sulfur transfer.

## Interactions and regulation (reference wiring, genes placed by orthology)
* B843_06245 [iscS]/B843_05935 [iscS] activates B843_02900 [TST]/B843_11615 [TST]/B843_05615 [TST].
* B843_00825 [moaD] binds B843_08495 [moeZR]/B843_00815 [moeZR].
* B843_06245 [iscS]/B843_05935 [iscS] activates B843_08495 [moeZR]/B843_00815 [moeZR].

## Genes
* B843_06245: cysteine desulfurase [K04487; EC 2.8.1.7]
* B843_05935: cysteine desulfurase [K04487; EC 2.8.1.7]
* B843_02900: thiosulfate sulfurtransferase [K01011; EC 2.8.1.1, 2.8.1.2]
* B843_11615: Thiosulfate sulfurtransferase sseB [K01011; EC 2.8.1.1, 2.8.1.2]
* B843_05615: thiosulfate sulfurtransferase [K01011; EC 2.8.1.1, 2.8.1.2]
* mnmA (B843_05960): tRNA-specific 2-thiouridylase MnmA [K00566; EC 2.8.1.13]
* moaA (B843_02365): molybdenum cofactor biosynthesis protein A [K03639; EC 4.1.99.22]
* B843_00825: molybdopterin biosynthesis protein MoaD2 [K03636]
* B843_08495: thiamine biosynthesis protein ThiF [K21147; EC 2.7.7.80, 2.7.7.-, 2.8.1.11, 2.8.1.-]
* B843_00815: molybdopterin biosynthesis protein MoeB [K21147; EC 2.7.7.80, 2.7.7.-, 2.8.1.11, 2.8.1.-]
* B843_02355: molybdenum cofactor biosynthesis protein [K03637; EC 4.6.1.17]
* B843_08485: thiamine biosynthesis protein ThiS [K03154]
